A6IM95
Organism: Rattus norvegicus (translated from human by orthology)
Modification: phosphorylation
Evidence: text mining, prediction, high-throughput screens or automatic expansion of pathway diagrams; not curated as such by hand; the effect may be indirect

Proteins and sites reported downstream:
1. Frk: Tyr47 [PhosphoNetworks]; Tyr498 [PhosphoNetworks]
2. Gna12: Ser69 [PhosphoNetworks]
3. Gsk3b: Ser9 [REACH; PMID 23010592, 27628214]
4. XP+006230684: Ser261 [PhosphoNetworks]